Organism: Desulfurococcus amylolyticus 1221n, genome GCF_000020905.1 (Crenarchaeota); 31 of 33 orthologous groups of one pathway present.

- Rpl7Ae, Ribosomal protein L7Ae (RNA K-turn-binding protein) (COG1358): DKAM_RS06580 (WP_012609020.1, 127 aa)
- RPP1A, Ribosomal protein L12E/L44/L45/RPP1/RPP2 (COG2058): DKAM_RS05315 (WP_012608768.1, 107 aa)
- RPL14A, Ribosomal protein L14E/L6E/L27E (COG2163): DKAM_RS05570 (WP_012608815.1, 96 aa)
- RPL15A, Ribosomal protein L15E (COG1632): DKAM_RS06475 (WP_012608998.1, 220 aa)
- RPL18A, Ribosomal protein L18E (COG1727): DKAM_RS06625 (WP_012609029.1, 120 aa)
- RPL19A, Ribosomal protein L19E (COG2147): DKAM_RS05615 (WP_012608824.1, 152 aa)
- RPL20A, Ribosomal protein L20A (L18A) (COG2157): DKAM_RS05355 (WP_012608776.1, 86 aa)
- RPL21A, Ribosomal protein L21E (COG2139): DKAM_RS06875 (WP_042666827.1, 105 aa)
- RPL24A, Ribosomal protein L24E (COG2075): DKAM_RS06570 (WP_014768198.1, 61 aa)
- RPL30E, Ribosomal protein L30E (COG1911): DKAM_RS06680 (WP_012609039.1, 104 aa)
- RPL31A, Ribosomal protein L31E (COG2097): DKAM_RS05365 (WP_012608778.1, 92 aa)
- Rpl32e, Ribosomal protein L32E (COG1717): DKAM_RS05620 (WP_042667810.1, 137 aa)
- RPL34A, Ribosomal protein L34E (COG2174): DKAM_RS05580 (WP_042667804.1, 90 aa)
- RPL43A, Ribosomal protein L37AE/L43A (COG1997): DKAM_RS06425 (WP_012608989.1, 86 aa)
- RPL37A, Ribosomal protein L37E (COG2126): DKAM_RS06290 (WP_012608960.1, 62 aa)
- RPL39, Ribosomal protein L39E (COG2167): DKAM_RS05370 (WP_012608779.1, 52 aa)
- RPL40A, Ribosomal protein L40E (COG1552): DKAM_RS04080 (WP_012608529.1, 58 aa)
- RPL42A, Ribosomal protein L44E (COG1631): DKAM_RS04225 (WP_042667640.1, 96 aa)
- RPS3A, Ribosomal protein S3AE (COG1890): DKAM_RS06495 (WP_012609002.1, 213 aa)
- RPS4A, Ribosomal protein S4E (COG1471): DKAM_RS05645 (WP_012608830.1, 252 aa)
- RPS6A, Ribosomal protein S6E (S10) (COG2125): DKAM_RS06560 (WP_042666785.1, 218 aa)
- RPS8A, Ribosomal protein S8E (COG2007): DKAM_RS04385 (WP_012608593.1, 128 aa)
- RPS17A, Ribosomal protein S17E (COG1383): DKAM_RS06090 (WP_042667871.1, 70 aa)
- RPS19A, Ribosomal protein S19E (S16A) (COG2238): DKAM_RS05380 (WP_012608781.1, 157 aa)
- RPS24A, Ribosomal protein S24E (COG2004): DKAM_RS06530 (WP_012609009.1, 114 aa)
- RPS25, Ribosomal protein S25e (COG4901): DKAM_RS04570 (WP_012608629.1, 88 aa), DKAM_RS05880 (WP_012608876.1, 86 aa)
- RPS26B, Ribosomal protein S26e (COG4830): DKAM_RS06325 (WP_012608969.1, 95 aa)
- RPS27ae, Ribosomal protein S27AE (COG1998): DKAM_RS07400 (WP_014768189.1, 53 aa)
- RPS27A, Ribosomal protein S27E (COG2051): DKAM_RS04220 (WP_012608558.1, 68 aa)
- RPS28A, Ribosomal protein S28E/S33 (COG2053): DKAM_RS06575 (WP_014768199.1, 86 aa)
- RPS30, Ribosomal protein S30 (COG4919): DKAM_RS03855 (WP_012608483.1, 50 aa)
Not found in this genome: RPL13 (COG4352), Rpl35A (COG2451)

Pathway or system: Archaeal ribosomal proteins.
